MapMan bin: Chromatin organisation > nucleosome remodeling > SWI/SNF chromatin remodeling complexes > plant-specific components
Species: Quercus lobata
Database: MapMan bin assignment (PLAZA 5.0)
Identifier: 12.4.1.3
Parent bin: Chromatin organisation > nucleosome remodeling > SWI/SNF chromatin remodeling complexes
Child terms with annotated genes: Chromatin organisation > nucleosome remodeling > SWI/SNF chromatin remodeling complexes > plant-specific components > component LFR (1); Chromatin organisation > nucleosome remodeling > SWI/SNF chromatin remodeling complexes > plant-specific components > component G2481-1 (2); Chromatin organisation > nucleosome remodeling > SWI/SNF chromatin remodeling complexes > plant-specific components > component DSSP-related (2); Chromatin organisation > nucleosome remodeling > SWI/SNF chromatin remodeling complexes > plant-specific components > component LUH (4)

Chromatin organisation > nucleosome remodeling > SWI/SNF chromatin remodeling complexes > plant-specific components > component LFR (1):
LFR

Chromatin organisation > nucleosome remodeling > SWI/SNF chromatin remodeling complexes > plant-specific components > component G2481-1 (2):
QL12p011773, G2484-1

Chromatin organisation > nucleosome remodeling > SWI/SNF chromatin remodeling complexes > plant-specific components > component DSSP-related (2):
- LOC115976301 (uncharacterized LOC115976301)
- LOC115963387 (uncharacterized LOC115963387)

Chromatin organisation > nucleosome remodeling > SWI/SNF chromatin remodeling complexes > plant-specific components > component LUH (4):
- LOC115959483 (transcriptional corepressor LEUNIG_HOMOLOG-like)
- LOC115976992 (transcriptional corepressor LEUNIG-like)
- LOC115992716 (transcriptional corepressor LEUNIG_HOMOLOG-like)
- LUG (transcriptional corepressor LEUNIG)
